Organism: Bos taurus. Proteins placed by automatic annotation (unreviewed entries).

Member: hyaluronan synthase (EC 2.4.1.212). Genes: HAS2 (F1N1R2)
  N-acetyl-beta-D-glucosaminyl-(1->4)-[hyaluronan](n) + UDP-alpha-D-glucuronate = [hyaluronan](n+1) + UDP + H(+) [RHEA:12528]
  [hyaluronan](n) + UDP-N-acetyl-alpha-D-glucosamine = N-acetyl-beta-D-glucosaminyl-(1->4)-[hyaluronan](n) + UDP + H(+) [RHEA:20465]

Pathway: hyaluronan biosynthesis (glycan biosynthesis) in Bos taurus.
